MapMan bin: Chromatin organisation > post-translational histone modification > histone lysine methylation > class-I histone methyltransferase activities > PRC2 histone methylation complex > VRN/FIS/EMF core subcomplexes > component MSI1
Species: Davidia involucrata
Database: MapMan bin assignment (PLAZA 5.0)
Identifier: 12.3.3.2.1.1.1
Parent bin: Chromatin organisation > post-translational histone modification > histone lysine methylation > class-I histone methyltransferase activities > PRC2 histone methylation complex > VRN/FIS/EMF core subcomplexes

Genes assigned to this bin (2):
- Dinv19349
- Dinv24259
